MFGE8
Organism: Homo sapiens
Evidence: text mining, prediction, high-throughput screens or automatic expansion of pathway diagrams; not curated as such by hand
Identifier: Q08431
Protein name: Lactadherin

Text-mined or predicted regulation:
- TP53 (Cellular tumor antigen p53) induces transcription of MFGE8 [ExTRI; PMID 15340061, 17637751]
- TP63 (Tumor protein 63) induces transcription of MFGE8 [ExTRI; PMID 17637751, 21127199]
- CEBPB (CCAAT/enhancer-binding protein beta) induces transcription of MFGE8 [ExTRI, GEREDB; PMID 18392683]
- ESR1 (Estrogen receptor) induces transcription of MFGE8 [ExTRI, PAZAR, DoRothEA confidence D; PMID 21127199]
- FOXO3 (Forkhead box protein O3) induces transcription of MFGE8 [ExTRI; PMID 22914323]
- SPI1 (Transcription factor PU.1) induces transcription of MFGE8 [ExTRI; PMID 9211934]
- Transcription factors without a cited paper, each regulates transcription of MFGE8: CEBPA, CTCF, EGR1, ETS1, FOS, MITF, PRDM14, TFAP2C, ZNF263 [PAZAR, DoRothEA confidence D]; EP300 [ENCODE-distal]; SMAD5, SP4 [ReMap, DoRothEA confidence D]